Organism: Elaeis guineensis
Source: MapMan bin assignment (PLAZA 5.0)

Genes assigned to this bin (1):
- p5.00_sc00010_p0062

MapMan bin: RNA processing > pre-mRNA splicing > U2-type-intron-specific major spliceosome > U2 small nuclear ribonucleoprotein particle (snRNP) > splicing factor 3A complex > component SF3A2
Identifier: 16.2.1.2.3.2
Parent bin: RNA processing > pre-mRNA splicing > U2-type-intron-specific major spliceosome > U2 small nuclear ribonucleoprotein particle (snRNP) > splicing factor 3A complex
